Organism: Oryza sativa Japonica Group
Source: MapMan bin assignment (MapMan store resource 541)

Genes assigned to this bin (1):
- LOC4326197 (mediator of RNA polymerase II transcription subunit 27)

MapMan bin: RNA biosynthesis > RNA polymerase II-dependent transcription > transcription co-activation > MEDIATOR complex > tail module > component MED3/MED27
Identifier: 15.3.4.4.3.2
Parent bin: RNA biosynthesis > RNA polymerase II-dependent transcription > transcription co-activation > MEDIATOR complex > tail module
